Organism: Medicago truncatula

Inferred computationally, by protein orthology, from the curated rice pathway; names of forms and residue numbers follow that pathway's proteins.

Steps (the source gives no order; links and order are inferred where one step's product is used by another):

(1) Auxin efflux transport (plasma membrane)
IAA(-) [cytosol] => IAA(-) [periplasmic space]
Catalyst: (PIN) Auxin efflux transporter [plasma membrane], auxin efflux transmembrane transporter activity
Where:
  IAA(-) = indole-3-acetate
  (PIN) Auxin efflux transporter = any of LOC11422563, LOC11414798, Homologues of PIN2, Homologues of PIN8
  Homologues of PIN2 = any of LOC11443777, LOC11441751
  Homologues of PIN8 = any of LOC11418384, PIN11
Next: step 2

(2) Auxin influx transport (plasma membrane)
IAA(-) [periplasmic space] => IAA(-) [cytosol]
Catalyst: Homologues of YSL15 [plasma membrane], iron-nicotianamine transmembrane transporter activity
Where:
  Homologues of YSL15 = any of LOC11429596, LOC112418699, LOC11437925, LOC120579424, LOC112419118, LOC25484564, LOC11430554
Next: step 1

Genes (13): LOC112418699, LOC112419118, LOC11414798, LOC11418384, LOC11422563, LOC11429596, LOC11430554, LOC11437925, LOC11441751, LOC11443777, LOC120579424, LOC25484564, PIN11

Pathway: Polar auxin transport
Plant Reactome R-MTR-8858053; GO: auxin polar transport (GO:0009926)

Part of: Auxin transport; Root gravitropism